Betaine biosynthesis via choline pathway in Paenirhizobium daejeonense

Class: Amine and polyamine biosynthesis. Proteins placed by automatic annotation (unreviewed entries).

Sub-pathway: betaine from betaine aldehyde
Step 1 of 1: betaine-aldehyde dehydrogenase (EC 1.2.1.8). Genes: betB (G6N76_07270, A0A6M1S2S8)
  betaine aldehyde + NAD(+) + H2O = glycine betaine + NADH + 2 H(+) [RHEA:15305]
Step 1 of 1: betaine-aldehyde dehydrogenase (EC 1.2.1.8); choline dehydrogenase (EC 1.1.99.1). Genes: betA (G6N76_07280, A0A6M1RQ71)
  betaine aldehyde + NAD(+) + H2O = glycine betaine + NADH + 2 H(+) [RHEA:15305]
  choline + A = betaine aldehyde + AH2 [RHEA:17433]

Not placed at a step:
Other members. Genes: betI (G6N76_07235, A0A6M1RXH3), betI (G6N76_07255, A0A6M1S2G7)
